L-arginine biosynthesis in Gimesia aquarii

Class: Amino-acid biosynthesis. Proteins placed by automatic annotation (unreviewed entries).

Sub-pathway: N(2)-acetyl-L-ornithine from L-glutamate
Step 1 of 4: amino-acid N-acetyltransferase (EC 2.3.1.1); glutamate N-acetyltransferase (EC 2.3.1.35). Genes: argJ (V202x_49950, A0A517X237)
  L-glutamate + acetyl-CoA = N-acetyl-L-glutamate + CoA + H(+) [RHEA:24292]
  N(2)-acetyl-L-ornithine + L-glutamate = N-acetyl-L-glutamate + L-ornithine [RHEA:15349]
Step 2 of 4: acetylglutamate kinase (EC 2.7.2.8). Genes: argB (V202x_37250, A0A517WYJ1)
  N-acetyl-L-glutamate + ATP = N-acetyl-L-glutamyl 5-phosphate + ADP [RHEA:14629]
Step 3 of 4: N-acetyl-gamma-glutamyl-phosphate reductase (EC 1.2.1.38). Genes: argC (V202x_49960, A0A517X250)
  N-acetyl-L-glutamate 5-semialdehyde + phosphate + NADP(+) = N-acetyl-L-glutamyl 5-phosphate + NADPH + H(+) [RHEA:21588]
Step 4 of 4: acetylornithine transaminase (EC 2.6.1.11). Genes: argD (V202x_12960, A0A517WRP6)
  N(2)-acetyl-L-ornithine + 2-oxoglutarate = N-acetyl-L-glutamate 5-semialdehyde + L-glutamate [RHEA:18049]

Sub-pathway: carbamoyl phosphate from bicarbonate
Step 1 of 1: carbamoyl-phosphate synthase (glutamine-hydrolyzing) (EC 6.3.5.5). Genes: carA (V202x_49710, A0A517X214)
  hydrogencarbonate + L-glutamine + 2 ATP + H2O = carbamoyl phosphate + L-glutamate + 2 ADP + phosphate + 2 H(+) [RHEA:18633]
  L-glutamine + H2O = L-glutamate + NH4(+) [RHEA:15889]
Step 1 of 1: carbamoyl-phosphate synthase (glutamine-hydrolyzing) (EC 6.3.5.5); carbamoyl-phosphate synthase (ammonia) (EC 6.3.4.16). Genes: carB (V202x_02390, A0A517WNR9)
  hydrogencarbonate + L-glutamine + 2 ATP + H2O = carbamoyl phosphate + L-glutamate + 2 ADP + phosphate + 2 H(+) [RHEA:18633]
  hydrogencarbonate + NH4(+) + 2 ATP = carbamoyl phosphate + 2 ADP + phosphate + 2 H(+) [RHEA:18029]

Sub-pathway: L-arginine from L-ornithine and carbamoyl phosphate
Step 2 of 3: argininosuccinate synthase (EC 6.3.4.5). Genes: argG (V202x_19770, A0A517WTQ5)
  L-citrulline + L-aspartate + ATP = 2-(N(omega)-L-arginino)succinate + AMP + diphosphate + H(+) [RHEA:10932]
Step 3 of 3: argininosuccinate lyase (EC 4.3.2.1). Genes: argH (V202x_39280, A0A517WZ32)
  2-(N(omega)-L-arginino)succinate = fumarate + L-arginine [RHEA:24020]
